Organism: Frigoribacterium NBH87, genome GCF_014217665.1 (Actinomycetota); 1 of 12 orthologous groups of one pathway present.

- RluA, 23S rRNA- or tRNA-specific pseudouridine synthase RluA (COG0564; EC 5.4.99.28;EC 5.4.99.29): F1C15_RS02440 (WP_056055058.1, 307 aa)
Not found in this genome: RlmE (COG0293), RlmF (COG3129), RlmH (COG1576), RlmJ (COG2961), RlmK (COG1092), RlmL (COG0116), RlmM (COG2933), RlmN (COG0820), RlhA (COG0826), MrnC (COG1939), YhaM (COG3481)

Pathway or system: 23S rRNA modification.
